Protoheme biosynthesis in Rheinheimera riviphila

Class: Porphyrin-containing compound metabolism. Proteins placed by automatic annotation (unreviewed entries).

Sub-pathway: protoheme from protoporphyrin-IX
Step 1 of 1: protoporphyrin ferrochelatase (EC 4.98.1.1); coproporphyrin ferrochelatase (EC 4.99.1.9). Genes: hemH (EOE67_05560, A0A437R194)
  heme b + 2 H(+) = protoporphyrin IX + Fe(2+) [RHEA:22584]
  Fe-coproporphyrin III + 2 H(+) = coproporphyrin III + Fe(2+) [RHEA:49572]

Not placed at a step:
Other members. Genes: EOE67_02195 (A0A437R5R9)
